Organism: Solanum tuberosum
Source: MapMan bin assignment (PLAZA 5.0)

Genes assigned to this bin (3):
- LOC102581265 (guanine nucleotide-binding protein subunit gamma 1)
- LOC102583852 (guanine nucleotide-binding protein subunit gamma 2-like)
- LOC102584954 (guanine nucleotide-binding protein subunit gamma 2-like)

MapMan bin: Multi-process regulation > G-protein-dependent signalling > heterotrimeric G-protein complex > component gamma
Identifier: 27.9.2.4
Parent bin: Multi-process regulation > G-protein-dependent signalling > heterotrimeric G-protein complex
